Strigolactone biosynthesis

Organism: Aegilops tauschii
Source: Plant Reactome R-ATA-5367729; GO: strigolactone biosynthetic process (GO:1901601)

Inferred computationally, by protein orthology, from the curated rice pathway; names of forms and residue numbers follow that pathway's proteins.

Part of: Hormone signaling, transport, and metabolism; Strigolactone signaling

Steps (the source gives no order; links and order are inferred where one step's product is used by another):

Step 1. beta-carotene [plastid stroma]->9-cis-beta-carotene [plastid stroma]
Equation: beta-carotene => 9-cis-beta-carotene
Location: plastid stroma
Enzyme or catalyst: AET7Gv21015400, cis-trans isomerase activity (EC 5.2)
Next: step 2

Step 2. 9-cis-beta-carotene [plastid stroma]->9-cis-10'-apo-beta-carotenal [plastid stroma]
Equation: 9-cis-beta-carotene + O2 => 9-cis-10'-apo-beta-carotenal + beta-ionone
Location: plastid stroma
Enzyme or catalyst: LOC109750048, oxidoreductase activity, acting on single donors with incorporation of molecular oxygen, incorporation of two atoms of oxygen (EC 1.13.11)
Next: step 3

Step 3. 9-cis-10'-apo-beta-carotenal [plastid stroma]->(2E,4E,6E)-7-hydroxy-4-methylhepta-2,4,6-trienal [plastid stroma]
Equation: 9-cis-10'-apo-beta-carotenal + 2 O2 => (2E,4E,6E)-7-hydroxy-4-methylhepta-2,4,6-trienal + carlactone
Location: plastid stroma
Enzyme or catalyst: CCD8, oxidoreductase activity, acting on single donors with incorporation of molecular oxygen, incorporation of two atoms of oxygen (EC 1.13.11)
Where:
  CCD8 = any of LOC120976417, AET2Gv20141000

Step 4. carlactone [cytosol]->strigolactone [cytosol]
Equation: carlactone => strigolactone
Location: cytosol
Enzyme or catalyst: LOC109769058, oxidoreductase activity, acting on paired donors, with incorporation or reduction of molecular oxygen, NAD(P)H as one donor, and incorporation of one atom of oxygen (EC 1.14.13)

Members (5): AET2Gv20141000, AET7Gv21015400, LOC109750048, LOC109769058, LOC120976417